# RNA degradation - Mesotoga prima
KEGG pathway mpg03018
Organism: Mesotoga prima (Prokaryotes > Bacteria > Thermotogota > Mesotoga)
Projected from a reference pathway through KEGG orthologs, so not all of it need apply to this organism.
Class: Genetic Information Processing > Folding, sorting and degradation

## Genes
Theba_0203: phosphopyruvate hydratase [K01689; EC 4.2.1.11]
Theba_0199: polyribonucleotide nucleotidyltransferase [K00962; EC 2.7.7.8]
Theba_0583: ribonuclease R [K12573; EC 3.1.13.1]
Theba_0708: transcription termination factor Rho [K03628]
Theba_0373: hypothetical protein [K18682; EC 3.1.-.-]
Theba_2216: 6-phosphofructokinase [K00850; EC 2.7.1.11]
Theba_2069: chaperone protein DnaK [K04043]
Theba_2219: chaperonin GroL [K04077; EC 5.6.1.7]
Theba_0821: RNA chaperone Hfq [K03666]
